L-histidine biosynthesis in Mycobacterium aquaticum

Class: Amino-acid biosynthesis. Proteins placed by automatic annotation (unreviewed entries).

Sub-pathway: L-histidine from 5-phospho-alpha-D-ribose 1-diphosphate
Step 1 of 9: ATP phosphoribosyltransferase (EC 2.4.2.17). Genes: hisG (BST13_14100, A0A1X0B007)
  1-(5-phospho-beta-D-ribosyl)-ATP + diphosphate = 5-phospho-alpha-D-ribose 1-diphosphate + ATP [RHEA:18473]
Step 2 of 9: phosphoribosyl-ATP diphosphatase (EC 3.6.1.31). Genes: hisE (BST13_14105, A0A1X0B061)
  1-(5-phospho-beta-D-ribosyl)-ATP + H2O = 1-(5-phospho-beta-D-ribosyl)-5'-AMP + diphosphate + H(+) [RHEA:22828]
Step 3 of 9: phosphoribosyl-AMP cyclohydrolase (EC 3.5.4.19); phosphoribosyl-ATP diphosphatase (EC 3.6.1.31). Genes: hisI (BST13_04545, A0A1X0B992)
  1-(5-phospho-beta-D-ribosyl)-5'-AMP + H2O = 1-(5-phospho-beta-D-ribosyl)-5-[(5-phospho-beta-D-ribosylamino)methylideneamino]imidazole-4-carboxamide [RHEA:20049]
  1-(5-phospho-beta-D-ribosyl)-ATP + H2O = 1-(5-phospho-beta-D-ribosyl)-5'-AMP + diphosphate + H(+) [RHEA:22828]
Step 4 of 9: 1-(5-phosphoribosyl)-5-[(5-phosphoribosylamino)methylideneamino]imidazole-4-carboxamide isomerase (EC 5.3.1.16); phosphoribosylanthranilate isomerase (EC 5.3.1.24). Genes: priA (BST13_04530, A0A1X0B8Z5)
  1-(5-phospho-beta-D-ribosyl)-5-[(5-phospho-beta-D-ribosylamino)methylideneamino]imidazole-4-carboxamide = 5-[(5-phospho-1-deoxy-D-ribulos-1-ylimino)methylamino]-1-(5-phospho-beta-D-ribosyl)imidazole-4-carboxamide [RHEA:15469]
  N-(5-phospho-beta-D-ribosyl)anthranilate = 1-(2-carboxyphenylamino)-1-deoxy-D-ribulose 5-phosphate [RHEA:21540]
Step 5 of 9: imidazole glycerol-phosphate synthase (EC 4.3.2.10). Genes: hisF (BST13_04540, A0A1X0B8K2)
  5-[(5-phospho-1-deoxy-D-ribulos-1-ylimino)methylamino]-1-(5-phospho-beta-D-ribosyl)imidazole-4-carboxamide + L-glutamine = D-erythro-1-(imidazol-4-yl)glycerol 3-phosphate + 5-amino-1-(5-phospho-beta-D-ribosyl)imidazole-4-carboxamide + L-glutamate + H(+) [RHEA:24793]
Step 5 of 9: imidazole glycerol-phosphate synthase (EC 4.3.2.10); glutaminase (EC 3.5.1.2). Genes: hisH (BST13_04525, A0A1X0B8J5)
  5-[(5-phospho-1-deoxy-D-ribulos-1-ylimino)methylamino]-1-(5-phospho-beta-D-ribosyl)imidazole-4-carboxamide + L-glutamine = D-erythro-1-(imidazol-4-yl)glycerol 3-phosphate + 5-amino-1-(5-phospho-beta-D-ribosyl)imidazole-4-carboxamide + L-glutamate + H(+) [RHEA:24793]
  L-glutamine + H2O = L-glutamate + NH4(+) [RHEA:15889]
Step 6 of 9: imidazoleglycerol-phosphate dehydratase (EC 4.2.1.19). Genes: hisB (BST13_04520, A0A1X0B8N6)
  D-erythro-1-(imidazol-4-yl)glycerol 3-phosphate = 3-(imidazol-4-yl)-2-oxopropyl phosphate + H2O [RHEA:11040]
Step 7 of 9: histidinol-phosphate transaminase (EC 2.6.1.9). Genes: hisC (BST13_04515, A0A1X0B8J9)
  L-histidinol phosphate + 2-oxoglutarate = 3-(imidazol-4-yl)-2-oxopropyl phosphate + L-glutamate [RHEA:23744]
Step 8 of 9: histidinol-phosphatase (EC 3.1.3.15). Genes: BST13_18305 (A0A1X0AV26)
  L-histidinol phosphate + H2O = L-histidinol + phosphate [RHEA:14465]
Step 9 of 9: histidinol dehydrogenase (EC 1.1.1.23). Genes: hisD (BST13_04510, A0A1X0B8G9)
  L-histidinol + 2 NAD(+) + H2O = L-histidine + 2 NADH + 3 H(+) [RHEA:20641]

Not placed at a step:
Other members. Genes: BST13_21165 (A0A1X0AT96), BST13_14715 (A0A1X0AZF7), BST13_05955 (A0A1X0B721)
